Amino acid metabolism > biosynthesis > aspartate family > aspartate-derived amino acids > methionine > salvage pathway > trifunctional methylthioribulose-1-phosphate dehydratase/enolase/phosphatase (DEP)
Marchantia polymorpha, MapMan bin assignment (PLAZA 5.0)

Identifier: 4.1.2.2.6.4.4
Parent bin: Amino acid metabolism > biosynthesis > aspartate family > aspartate-derived amino acids > methionine > salvage pathway

Genes assigned to this bin (1):
- Mapoly0003s0138
